Pathway: Efferocytosis - Cupriavidus metallidurans
KEGG pathway rme04148
Organism: Cupriavidus metallidurans (Prokaryotes > Bacteria > Betaproteobacteria > Cupriavidus)
Genes are placed on KEGG's reference pathway by orthology. The organism may not use every step.
Class: Cellular Processes > Transport and catabolism

Genes:
Rmet_3926: arginase [K01476; EC 3.5.3.1]
petA (Rmet_3230): Ubiquinol-cytochrome c reductase, iron-sulfur subunit (Rieske Fe-S protein) [K00411; EC 7.1.1.8]
